Metabolic network rhea_KORCO of Korarchaeum cryptofilum (strain OPF8): one group of reactions.

- RNA 3'-terminal-phosphate cyclase (ATP): a 3'-end 3'-phospho-ribonucleotide-RNA + ATP <=> a 3'-end 2',3'-cyclophospho-ribonucleotide-RNA + diphosphate + AMP [generic compartment 1]. Genes: rtcA

Group: Ligases: forming phosphoric ester bonds (EC 6.5)
